A KEGG organism pathway
Organism: Pristimantibacillus lignocellulolyticus (Prokaryotes > Bacteria > Bacilli > Pristimantibacillus)
Projected from a reference pathway through KEGG orthologs, so not all of it need apply to this organism.

Genes:
fliE (NAG76_16415): flagellar hook-basal body complex protein FliE [K02408]
fliF (NAG76_16420): flagellar M-ring protein FliF [K02409]
fliG (NAG76_16425): flagellar motor switch protein FliG [K02410]
NAG76_16430: FliH/SctL family protein [K02411]
fliI (NAG76_16435): flagellar protein export ATPase FliI [K02412; EC 7.4.2.8]
fliJ (NAG76_16440): flagellar export protein FliJ [K02413]
NAG76_16450: flagellar hook-length control protein FliK [K02414]
NAG76_16475: flagellar basal body-associated FliL family protein [K02415]
fliM (NAG76_16480): flagellar motor switch protein FliM [K02416]
fliY (NAG76_16485): flagellar motor switch phosphatase FliY [K02417]
NAG76_16495: flagellar biosynthetic protein FliO [K02418]
fliP (NAG76_16500): flagellar type III secretion system pore protein FliP [K02419]
fliQ (NAG76_16505): flagellar biosynthesis protein FliQ [K02420]
fliR (NAG76_16510): flagellar type III secretion system protein FliR [K02421]
flhA (NAG76_16520): flagellar biosynthesis protein FlhA [K02400]
flhB (NAG76_16515): flagellar biosynthesis protein FlhB [K02401]
flgB (NAG76_16405): flagellar basal body rod protein FlgB [K02387]
flgC (NAG76_16410): flagellar basal body rod protein FlgC [K02388]
NAG76_16455: flagellar hook capping protein [K02389]
NAG76_16465: flagellar hook-basal body complex protein [K02390]
NAG76_07515: flagellar hook-basal body protein [K02391]
NAG76_07520: flagellar hook-basal body protein [K02392]
flgK (NAG76_07640): flagellar hook-associated protein FlgK [K02396]
flgL (NAG76_07645): flagellar hook-associated protein FlgL [K02397]
NAG76_07680: flagellin FliC [K02406]
NAG76_07685: flagellin FliC [K02406]
NAG76_20760: flagellin FliC [K02406]
fliD (NAG76_07665): flagellar filament capping protein FliD [K02407]
fliS (NAG76_07670): flagellar export chaperone FliS [K02422]
motA (NAG76_07295): flagellar motor stator protein MotA [K02556]
NAG76_07290: OmpA family protein [K02557]
flgM (NAG76_07630): flagellar biosynthesis anti-sigma factor FlgM [K02398]
rpoD (NAG76_21200): RNA polymerase sigma factor RpoD [K03086]
NAG76_16565: FliA/WhiG family RNA polymerase sigma factor [K02405]

Name of this pathway: Flagellar assembly - Pristimantibacillus lignocellulolyticus
KEGG pathway plig02040
Class: Cellular Processes > Cell motility
